AGORA2 Prevotella bivia DSM 20514: Arginine and proline metabolism
Organism: Prevotella bivia DSM 20514
20 reactions and 9 genes.
Reactions are grouped by the subsystem they have in other AGORA2 strains.

reaction | equation | compartment | EC | gene rule | PMID
1-Pyrroline-4-hydroxy-2-carboxylate aminohydrolase (decyclizing) | 1-Pyrroline-4-hydroxy-2-carboxylate + Water + proton ⇌ 2,5-Dioxopentanoate + Ammonium | cytoplasm | 3.5.4.22 | g.27853.CDS.1691 | -
5-deoxyadenosine nuclosidase | 5-Deoxyadenosine + Water → 5-deoxyribose + Adenine | cytoplasm | - | - | -
acetylglutamate kinase | N-acetyl-L-glutamate(2-) + ATP → N-acetyl-L-gamma-glutamyl phosphate(3-) + ADP | cytoplasm | 2.7.2.8 | - | -
N-acetylornithine carbamoyltransferase | N(2)-acetyl-L-ornithine + Carbamoyl phosphate → N-Acetyl-L-citrulline + hydrogenphosphate | cytoplasm | 2.1.3.9 | g.27853.CDS.1757 | -
acetylornithine transaminase | N(2)-acetyl-L-ornithine + 2-Oxoglutarate ⇌ 2-acetamido-5-oxopentanoate + L-glutamate | cytoplasm | 2.6.1.11 | - | -
Adenosylmethionine Decarboxylase | S-Adenosyl-L-methionine + proton ⇌ S-Adenosylmethioninamine + Carbon dioxide | cytoplasm | 4.1.1.50 | - | -
arginine decarboxylase | L-arginine + proton → agmatinium(2+) + Carbon dioxide | cytoplasm | 4.1.1.19 | g.27853.CDS.1574 | -
Agmantine deiminase | agmatinium(2+) + Water → N-Carbamoylputrescine + Ammonium | cytoplasm | 3.5.3.12 | g.27853.CDS.303 | -
L-Erythro-4-Hydroxyglutamate:2-Oxoglutarate Aminotransferase | 2-Oxoglutarate + erythro-4-hydroxy-L-glutamate(1-) → 4-hydroxy-2-oxoglutarate(2-) + L-glutamate | cytoplasm | 2.6.1.1 | g.27853.CDS.553 | -
gamma-glutamyl-gamma aminobutyric acid dehydrogenase | gamma-glutamyl-gamma-butyraldehyde + Water + Nicotinamide adenine dinucleotide phosphate ⇌ gamma-glutamyl-gamma aminobutyric acid + 2 proton + Nicotinamide adenine dinucleotide phosphate - reduced | cytoplasm | 1.2.1.- | g.27853.CDS.302 | -
Gamma-glutamyl-gamma aminobutyric acid dehydrogenase, NAD | gamma-glutamyl-gamma-butyraldehyde + Water + Nicotinamide adenine dinucleotide ⇌ gamma-glutamyl-gamma aminobutyric acid + 2 proton + Nicotinamide adenine dinucleotide - reduced | cytoplasm | 1.2.1.- | g.27853.CDS.302 | -
methylthioadenosine nucleosidase | 5-Methylthioadenosine + Water → 5-Methylthio-D-ribose + Adenine | cytoplasm | 3.2.2.16 | g.27853.CDS.2038 and g.27853.CDS.2038 | -
ornithine transaminase | 2-Oxoglutarate + Ornithine → L-Glutamate 5-semialdehyde + L-glutamate | cytoplasm | 2.6.1.13 | - | -
Pyrroline-5-Carboxylate Reductase | 1-Pyrroline-5-carboxylate + 2 proton + Nicotinamide adenine dinucleotide phosphate - reduced → Nicotinamide adenine dinucleotide phosphate + L-proline | cytoplasm | 1.5.1.2 | - | -
Spermidine acetyltransferase | Acetyl-CoA + Spermidine → N(1)-acetylspermidinium(2+) + Coenzyme A + proton | cytoplasm | 2.3.1.57 | g.27853.CDS.2110 | -
Spermidine acetyltransferase (N8) | Acetyl-CoA + Spermidine → Coenzyme A + proton + N(8)-acetylspermidinium(2+) | cytoplasm | 2.3.1.57, 2.6.1.29 | g.27853.CDS.2110 | -
urease | Water + 2 proton + Urea → Carbon dioxide + 2 Ammonium | cytoplasm | 3.5.1.5 | g.27853.CDS.21 | -
putative succinylornthine synthesis (hypothetical reaction) | Ornithine + Succinate → Water + N2-Succinyl-L-ornithine | cytoplasm | - | - | -
N-succinyl-L-ornithine transcarbamylase | Carbamoyl phosphate + N2-Succinyl-L-ornithine → hydrogenphosphate + N-succinyl-L-citrulline | cytoplasm | 2.1.3.11 | - | -
N-succinyl-L-citrulline desuccinylase (spontaneous) | Water + N-succinyl-L-citrulline → L-citrulline + proton + Succinate | cytoplasm | - | - | -